# Vesicle trafficking > post-Golgi trafficking > clathrin coated vesicle (CCV) machinery > clathrin triskelion structure

Organism: Sorghum bicolor
Source: MapMan bin assignment (PLAZA 5.0)

Vesicle trafficking > post-Golgi trafficking > clathrin coated vesicle (CCV) machinery > clathrin triskelion structure > heavy chain (2):
- LOC8067576 (clathrin heavy chain 1)
- LOC8055484 (clathrin heavy chain 1)

Vesicle trafficking > post-Golgi trafficking > clathrin coated vesicle (CCV) machinery > clathrin triskelion structure > light chain (3):
LOC8061657, LOC8069249, LOC8076473

Identifier: 22.3.1.1
Parent bin: Vesicle trafficking > post-Golgi trafficking > clathrin coated vesicle (CCV) machinery
Child terms with annotated genes: Vesicle trafficking > post-Golgi trafficking > clathrin coated vesicle (CCV) machinery > clathrin triskelion structure > heavy chain (2); Vesicle trafficking > post-Golgi trafficking > clathrin coated vesicle (CCV) machinery > clathrin triskelion structure > light chain (3)
